A KEGG organism pathway
Organism: Aequorivita marisscotiae (Prokaryotes > Bacteria > Bacteroidota > Aequorivita)
The steps and any description are KEGG's general ones. This genome's genes are matched to them by orthology.
Only part of this genome's gene assignments is listed here.

## Genes
* dnaK (QCQ61_11520): molecular chaperone DnaK [K04043]
* groL (QCQ61_06670): chaperonin GroEL [K04077; EC 5.6.1.7]
* htpG (QCQ61_08965): molecular chaperone HtpG [K04079]

This pathway is Integrated stress response (ISR) signaling pathway - Aequorivita marisscotiae.
KEGG pathway aequ04156
Class: Cellular Processes > Cell growth and death
